A KEGG organism pathway
Organism: Halapricum salinum (Prokaryotes > Archaea > Methanobacteriota > Halapricum)
Projected from a reference pathway through KEGG orthologs, so not all of it need apply to this organism.

Interactions and regulation (reference wiring, genes placed by orthology)
  Key: -> activation, -| inhibition, => induced expression, =| repressed expression, --- binding, -+- dissociation, ..> indirect effect, -/- lost interaction, ... state change.
  DV733_04815 [cheA] -> DV733_04870 [cheY]; DV733_04820 [cheB] (phosphorylation)
  DV733_04820 [cheB] -> DV733_00025 [mcp] group (DV733_00025 [mcp], DV733_04990 [mcp], DV733_00650 [mcp], DV733_05620 [mcp], DV733_01400 [mcp], DV733_14640 [mcp], DV733_10735 [mcp], DV733_02400 [mcp], DV733_11640 [mcp], DV733_12915 [mcp]) (demethylation, inhibition)
  DV733_00025 [mcp] group -> the complex of DV733_04825 [cheW]/DV733_13315 [cheW]/DV733_11645 [cheW] + DV733_04815 [cheA]
  DV733_04870 [cheY] -+- DV733_04875 [cheC] group (DV733_04875 [cheC], DV733_08790 [cheC], DV733_16440 [cheC], DV733_01565 [cheC])
  DV733_04875 [cheC] group --- DV733_04880 [cheD]
  DV733_04880 [cheD] -> DV733_00025 [mcp] group
  DV733_04810 [cheR] -> DV733_00025 [mcp] group (methylation, inhibition)

Genes
  DV733_00025: methyl-accepting chemotaxis protein [K03406]
  DV733_04990: methyl-accepting chemotaxis protein [K03406]
  DV733_00650: methyl-accepting chemotaxis protein [K03406]
  DV733_05620: methyl-accepting chemotaxis protein [K03406]
  DV733_01400: methyl-accepting chemotaxis protein [K03406]
  DV733_14640: methyl-accepting chemotaxis protein [K03406]
  DV733_10735: chemotaxis protein [K03406]
  DV733_02400: methyl-accepting chemotaxis protein [K03406]
  DV733_11640: HAMP domain-containing protein [K03406]
  DV733_12915: methyl-accepting chemotaxis protein [K03406]
  DV733_04815: chemotaxis protein CheA [K03407; EC 2.7.13.3]
  DV733_04825: chemotaxis protein CheW [K03408]
  DV733_13315: chemotaxis protein CheW [K03408]
  DV733_11645: chemotaxis protein CheW [K03408]
  DV733_04870: response regulator [K03413]
  DV733_04875: chemotaxis protein CheA [K03410]
  DV733_08790: chemotaxis protein CheC [K03410]
  DV733_16440: chemotaxis protein CheC [K03410]
  DV733_01565: chemotaxis protein CheC [K03410]
  DV733_04820: chemotaxis response regulator protein-glutamate methylesterase [K03412; EC 3.1.1.61, 3.5.1.44]
  DV733_04880: chemotaxis protein CheD [K03411; EC 3.5.1.44]
  DV733_04810: protein-glutamate O-methyltransferase CheR [K00575; EC 2.1.1.80]

Name of this pathway: Bacterial chemotaxis - Halapricum salinum
KEGG pathway hsn02030
Class: Cellular Processes > Cell motility

Chemotaxis is the process by which cells sense chemical gradients in their environment and then move towards more favorable conditions. In chemotaxis, events at the receptors control autophosphorylation of the CheA histidine kinase, and the phosphohistidine is the substrate for the response regulator CheY, which catalyzes the transfer of the phosphoryl group to a conserved aspartate. The resulting CheY-P can interact with the switch mechanism in the motor. This interaction causes a change in behavior, such as in direction or speed of rotation of flagella.
